One subsystem of EMBL GEMs Lactobacillus hominis DSM 23910 CRBIP 24 179 type strain CRBIP 24 179, a genome-scale metabolic model of Lactobacillus hominis DSM 23910 CRBIP 24 179 type strain CRBIP 24 179: 49 reactions and 35 genes.
The model file names no subsystems; reactions are grouped by the subsystem or pathway that their identifiers have in BiGG, VMH, KEGG or MetaCyc, so a group may be only a fragment of its pathway.

1. 4-aminobenzoate synthase, EC 4.1.3.38
   4-amino-4-deoxychorismate → 4-Aminobenzoate + H+ + Pyruvate  (cytosol)
   Genes: mltG [WP_008470705_1]

2. 1-deoxy-D-xylulose 5-phosphate synthase, EC 2.2.1.7
   Glyceraldehyde 3-phosphate + H+ + Pyruvate → CO2 + 1-deoxy-D-xylulose 5-phosphate  (cytosol)
   Genes: BN55_RS08585 [WP_008471738_1]

3. Pyridoxine 5'-phosphate synthase
   1-deoxy-D-xylulose 5-phosphate + NAD+ + O-Phospho-4-hydroxy-L-threonine → CO2 + H+ + 2 H2O + NADH + Pyridoxine 5'-phosphate + Phosphate  (cytosol)

4. Pyridoxine 5-phosphate phosphatase, EC 3.1.3.74
   H2O + Pyridoxine 5'-phosphate → Phosphate + Pyridoxine  (cytosol)
   Genes: BN55_RS01105 [WP_008469725_1] or BN55_RS09330 [WP_008471899_1]

5. 3,4-Dihydroxy-2-butanone-4-phosphate synthase, EC 4.1.99.12
   D-Ribulose 5-phosphate → 3,4-dihydroxy-2-butanone 4-phosphate + Formate + H+  (cytosol)
   Genes: BN55_RS05020 [WP_008470814_1]

6. Riboflavin synthase, EC 2.5.1.78
   4-(1-D-Ribitylamino)-5-aminouracil + 3,4-dihydroxy-2-butanone 4-phosphate → 6,7-Dimethyl-8-(1-D-ribityl)lumazine + 2 H2O + Phosphate  (cytosol)
   Genes: ribH [WP_008470812_1] or (ribH [WP_008470812_1] and BN55_RS05025 [WP_008470815_1])

7. Riboflavin synthase, EC 2.5.1.9
   2 6,7-Dimethyl-8-(1-D-ribityl)lumazine → 4-(1-D-Ribitylamino)-5-aminouracil + Riboflavin  (cytosol)
   Genes: ribH [WP_008470812_1] or (ribH [WP_008470812_1] and BN55_RS05025 [WP_008470815_1])

8. Riboflavin kinase, EC 2.7.1.26
   ATP + Riboflavin → ADP + FMN + H+  (cytosol)
   Genes: ribF [WP_008469649_1]

9. FMN adenylyltransferase, EC 2.7.7.2
   ATP + FMN + H+ → FAD + Diphosphate  (cytosol)
   Genes: ribF [WP_008469649_1]

10. Dihydrofolate synthase, EC 6.3.2.17
   ATP + Dihydropteroate + L-Glutamate → ADP + 7,8-Dihydrofolate + H+ + Phosphate  (cytosol)
   Genes: BN55_RS00100 [WP_008469446_1]

11. Dihydrofolate reductase, EC 1.5.1.3
   7,8-Dihydrofolate + H+ + NADPH ⇌ NADP+ + 5,6,7,8-Tetrahydrofolate  (cytosol)
   Genes: WP_081497825.1

12. Glutathione oxidoreductase, EC 1.8.1.7
   Oxidized glutathione + H+ + NADPH ⇌ 2 Reduced glutathione + NADP+  (cytosol)
   Genes: BN55_RS06005 [WP_008471070_1]

13. GTP cyclohydrolase I, EC 3.5.4.16
   GTP + H2O → 2-Amino-4-hydroxy-6-(erythro-1,2,3-trihydroxypropyl)dihydropteridine triphosphate + Formate + H+  (cytosol)

14. Dihydroneopterin triphosphate pyrophosphatase, EC 3.6.1.67
   2-Amino-4-hydroxy-6-(erythro-1,2,3-trihydroxypropyl)dihydropteridine triphosphate + H2O → Dihydroneopterin monophosphate + H+ + Diphosphate  (cytosol)
   Genes: recQ [WP_008469550_1] or BN55_RS00585 [WP_008469578_1]

15. Dihydroneopterin monophosphate dephosphorylase, EC 3.6.1.-
   Dihydroneopterin monophosphate + H2O → Dihydroneopterin + Phosphate  (cytosol)
   Genes: recQ [WP_008469550_1]

16. GTP cyclohydrolase II (25drapp), EC 3.5.4.25
   GTP + 3 H2O → 2,5-Diamino-6-(ribosylamino)-4-(3H)-pyrimidinone 5'-phosphate + Formate + 2 H+ + Diphosphate  (cytosol)
   Genes: BN55_RS05020 [WP_008470814_1]

17. Diaminohydroxyphosphoribosylaminopryrimidine deaminase (25drapp), EC 3.5.4.26
   2,5-Diamino-6-(ribosylamino)-4-(3H)-pyrimidinone 5'-phosphate + H+ + H2O → 5-Amino-6-(5'-phosphoribosylamino)uracil + Ammonium  (cytosol)

18. 5-amino-6-(5-phosphoribosylamino)uracil reductase, EC 1.1.1.193
   5-Amino-6-(5'-phosphoribosylamino)uracil + H+ + NADPH → 5-Amino-6-(5'-phosphoribitylamino)uracil + NADP+  (cytosol)
   Genes: ribD [WP_008470817_1]

19. Pyrimidine phosphatase, EC 3.1.3.-
   5-Amino-6-(5'-phosphoribitylamino)uracil + H2O → 4-(1-D-Ribitylamino)-5-aminouracil + Phosphate  (cytosol)

20. GTP diphosphokinase, EC 2.7.6.5
   ATP + GTP → AMP + Guanosine 3'-diphosphate 5'-triphosphate + H+  (cytosol)
   Genes: yjbM [WP_008470561_1] or BN55_RS06985 [WP_008471324_1]

21. Guanosine 3'-diphosphate 5'-triphosphate 3'-diphosphatase, EC 3.1.7.2
   Guanosine 3'-diphosphate 5'-triphosphate + H2O → GTP + Diphosphate  (cytosol)

22. Isopentenyl-diphosphate D-isomerase, EC 5.3.3.2
   Isopentenyl diphosphate ⇌ Dimethylallyl diphosphate  (cytosol)
   Genes: fni [WP_008471689_1]

23. Dimethylallyltranstransferase, EC 2.5.1.1
   Dimethylallyl diphosphate + Isopentenyl diphosphate → Geranyl diphosphate + Diphosphate  (cytosol)
   Genes: BN55_RS05175 [WP_008470861_1]

24. Geranyltranstransferase, EC 2.5.1.10
   Geranyl diphosphate + Isopentenyl diphosphate → Farnesyl diphosphate + Diphosphate  (cytosol)
   Genes: BN55_RS05175 [WP_008470861_1]

25. Octaprenyl pyrophosphate synthase, EC 2.5.1.90
   Farnesyl diphosphate + 5 Isopentenyl diphosphate → All-trans-Octaprenyl diphosphate + 5 Diphosphate  (cytosol)

26. 1,4-dihydroxy-2-naphthoate octaprenyltransferase
   1,4-Dihydroxy-2-naphthoate + All-trans-Octaprenyl diphosphate → 2-Demethylmenaquinone 8 + CO2 + H+ + Diphosphate  (cytosol)
   Genes: BN55_RS07720 [WP_008471519_1]

27. S-adenosylmethione:2-demethylmenaquinone methyltransferase
   2-Demethylmenaquinone 8 + S-Adenosyl-L-methionine → S-Adenosyl-L-homocysteine + H+ + Menaquinone 8  (cytosol)
   Genes: BN55_RS05440 [WP_040469360_1]

28. NAD diphosphatase, EC 3.6.1.9
   H2O + NAD+ → AMP + 2 H+ + NMN  (cytosol)
   Genes: ligA [WP_008471129_1] or BN55_RS03095 [WP_040469216_1]

29. Nicotinamide-nucleotide adenylyltransferase, EC 2.7.7.18
   ATP + H+ + NMN → NAD+ + Diphosphate  (cytosol)
   Genes: BN55_RS00965 [WP_008469676_1] or BN55_RS04550 [WP_008470688_1]

30. NAD kinase, EC 2.7.1.23
   ATP + NAD+ → ADP + H+ + NADP+  (cytosol)
   Genes: BN55_RS04075 [WP_008470562_1]

31. NAD nucleosidase, EC 3.5.1.-
   H2O + NAD+ → ADPribose + H+ + Nicotinamide  (cytosol)

32. Nicotinamidase, EC 3.5.1.19
   H2O + Nicotinamide → Nicotinate + Ammonium  (cytosol)
   Genes: BN55_RS07460 [WP_008471454_1]

33. NADP phosphatase, EC 3.1.3.-
   H2O + NADP+ → NAD+ + Phosphate  (cytosol)

34. NAD synthase (nh3), EC 6.3.1.5
   ATP + Deamino-NAD+ + Ammonium → AMP + H+ + NAD+ + Diphosphate  (cytosol)
   Genes: nadE [WP_008471121_1]

35. Naphthoate synthase, EC 4.1.3.36
   O-Succinylbenzoyl-CoA → CoA + 1,4-Dihydroxy-2-naphthoate  (cytosol)

36. Pantothenate kinase, EC 2.7.1.33
   ATP + (R)-Pantothenate → D-4'-Phosphopantothenate + ADP + H+  (cytosol)
   Genes: coaA [WP_008470225_1] or udk [WP_008471186_1]

37. Phosphopantothenoylcysteine decarboxylase, EC 4.1.1.36
   N-((R)-4-Phosphopantothenoyl)-L-cysteine + H+ → CO2 + Pantetheine 4'-phosphate  (cytosol)

38. Pantetheine-phosphate adenylyltransferase, EC 2.7.7.3
   ATP + H+ + Pantetheine 4'-phosphate → Dephospho-CoA + Diphosphate  (cytosol)
   Genes: coaD [WP_008469497_1]

39. Dephospho-CoA kinase, EC 2.7.1.24
   ATP + Dephospho-CoA → ADP + CoA + H+  (cytosol)
   Genes: coaE [WP_008470664_1]

40. Thiamine kinase, EC 2.7.1.89
   ATP + Thiamin → ADP + H+ + Thiamin monophosphate  (cytosol)

41. Thiamine-phosphate kinase, EC 2.7.4.16
   ATP + Thiamin monophosphate → ADP + Thiamine diphosphate  (cytosol)

42. 2-Methyl-4-amino-5-hydroxymethylpyrimidine diphosphatase
   2-Methyl-4-amino-5-hydroxymethylpyrimidine diphosphate + H2O → 4-Amino-2-methyl-5-phosphomethylpyrimidine + H+ + Phosphate  (cytosol)
   Genes: BN55_RS06135 [WP_008471102_1]

43. Phosphomethylpyrimidine kinase, EC 2.7.4.7
   4-Amino-2-methyl-5-phosphomethylpyrimidine + ATP → 2-Methyl-4-amino-5-hydroxymethylpyrimidine diphosphate + ADP  (cytosol)
   Genes: thiD [WP_008471033_1]

44. 4-Hydroxy-L-threonine kinase, EC 2.7.1
   4-Hydroxy-L-threonine + ATP → ADP + H+ + O-Phospho-4-hydroxy-L-threonine  (cytosol)

45. 4-Hydroxy-L-threonine synthase, EC 4.2.3.1
   H2O + O-Phospho-4-hydroxy-L-threonine → 4-Hydroxy-L-threonine + Phosphate  (cytosol)
   Genes: thrC [WP_008469701_1]

46. Hypothetical enyme, EC 3.1.3.74
   H2O + Pyridoxamine 5'-phosphate → Phosphate + Pyridoxamine  (cytosol)
   Genes: BN55_RS01105 [WP_008469725_1]

47. Pyridoxamine kinase, EC 2.7.1.35
   ATP + Pyridoxamine → ADP + H+ + Pyridoxamine 5'-phosphate  (cytosol)

48. Pyridoxal kinase, EC 2.7.1.35
   ATP + Pyridoxal → ADP + H+ + Pyridoxal 5'-phosphate  (cytosol)

49. Pyridoxal 5-phosphate phosphatase, EC 3.1.3.74
   H2O + Pyridoxal 5'-phosphate → Phosphate + Pyridoxal  (cytosol)
   Genes: BN55_RS01105 [WP_008469725_1] or BN55_RS06135 [WP_008471102_1] or BN55_RS06955 [WP_008471316_1] or BN55_RS09330 [WP_008471899_1]

Subsystem: Cofactor and Prosthetic Group Biosynthesis